Linoleic acid metabolism - Podarcis muralis (common wall lizard)
KEGG pathway pmua00591
Organism: Podarcis muralis (common wall lizard) (Eukaryotes > Animals > Reptiles > Squamata)
Derived from the reference map by orthology, which does not show that the pathway is active here.
Class: Metabolism > Lipid metabolism

Reactions:
  Phosphatidylcholine => Linoleate. Phosphatidylcholine + H2O <=> 1-Acyl-sn-glycero-3-phosphocholine + Linoleate (R07064, EC 3.1.1.4). Catalysed by secretory phospholipase A2: 114602934, 114602936, 114602953, PLA2G3 (114586516), PROCA1 (114585631), PLA2G12A (114604102), 114602319, 114602320, PLA2G12B (114597258), PLA2G1B (114587051), 114595831, PLA2G10 (114584314); phospholipase B1, membrane-associated: PLB1 (114594577); cytosolic phospholipase A2: 114582942, 114589436, 114582080, 114584040, 114581922, PLA2G4F (114594296), 114594260, 114594270, 114594287, 114588340, 114582772, 114594233, PLA2G4A (114598629), 114585925, 114582346; HRAS-like suppressor 3: 114586305, 114586303.
  Linoleate => 9(10)-EpOME. Linoleate + Oxygen + NADPH + H+ <=> 9(10)-EpOME + NADP+ + H2O (R07055, EC 1.14.14.1). Catalysed by cytochrome P450 family 2 subfamily C: 114590725, 114590727, 114590645, 114590635, 114590724, 114590728, 114590640; cytochrome P450 family 2 subfamily J: 114598918, 114598919, 114598920, 114598921, 114598923, 114598924, 114598925; cytochrome P450 family 3 subfamily A: 114584054, 114584534, 114584055, 114584056.
  Linoleate => 12(13)-EpOME. Linoleate + Oxygen + NADPH + H+ <=> 12(13)-EpOME + NADP+ + H2O (R07056, EC 1.14.14.1). Catalysed by cytochrome P450 family 2 subfamily C: 114590725, 114590727, 114590645, 114590635, 114590724, 114590728, 114590640; cytochrome P450 family 2 subfamily J: 114598918, 114598919, 114598920, 114598921, 114598923, 114598924, 114598925; cytochrome P450 family 3 subfamily A: 114584054, 114584534, 114584055, 114584056.

Compounds on the reference map, across all species:
Phosphatidylcholine; Arachidonate; Linoleate; Dihomo-gamma-linolenate; Rumenic acid; (9Z,11E)-(13S)-13-Hydroperoxyoctadeca-9,11-dienoic acid; (6Z,9Z,12Z)-Octadecatrienoic acid; Crepenynate; (9Z,12Z)-(11S)-11-Hydroperoxyoctadeca-9,12-dienoic acid; (7S,8S)-DiHODE; 13(S)-HODE; 13-OxoODE; 9-OxoODE; 9(S)-HODE; 9(10)-EpOME; 12(13)-EpOME; 9(S)-HPODE; 9,10-DHOME; 12,13-DHOME; 8(R)-HPODE; 12,13-Epoxy-9-hydroxy-10-octadecenoate; 9,12,13-TriHOME; 9,10-Epoxy-13-hydroxy-11-octadecenoate; 9,10,13-TriHOME; 9,10-12,13-Diepoxyoctadecanoate; 9,10-Dihydroxy-12,13-epoxyoctadecanoate; (8E,10R,12Z)-10-Hydroperoxy-8,12-octadecadienoate; 5S,8R-DiHODE; (9Z,11E)-12-[(1E)-Hex-1-en-1-yloxy]dodeca-9,11-dienoic acid

Related pathways:
  Arachidonic acid metabolism
